Pathway: Toluene degradation - Micrococcus yunnanensis
KEGG pathway myu00623
Organism: Micrococcus yunnanensis (Prokaryotes > Bacteria > Actinomycetota > Micrococcus)
Projected from a reference pathway through KEGG orthologs, so not all of it need apply to this organism.
Only part of this genome's gene assignments is listed here.
Class: Metabolism > Xenobiotics biodegradation and metabolism

## Reactions
- 3-Cresol => 2,3-Dihydroxytoluene. 3-Cresol + Oxygen + NADPH + H+ <=> 2,3-Dihydroxytoluene + NADP+ + H2O (R03566, EC 1.14.13.7). Catalysed by phenol 2-monooxygenase (NADPH): M8233_09665.
- 3-Chloro-2-methyldienelactone => 3-Chloro-2-methylmaleylacetate. 3-Chloro-2-methyldienelactone + H2O <=> 3-Chloro-2-methylmaleylacetate (R09220, EC 3.1.1.45). Catalysed by carboxymethylenebutenolidase: M8233_00170.
- 2-Chloro-5-methyl-cis-dienelactone => 2-Chloro-5-methylmaleylacetate. 2-Chloro-5-methyl-cis-dienelactone + H2O <=> 2-Chloro-5-methylmaleylacetate (R09222, EC 3.1.1.45). Catalysed by carboxymethylenebutenolidase: M8233_00170.
